Organism: Marinobacterium lutimaris. Proteins placed by automatic annotation (unreviewed entries).

Member: anhydro-N-acetylmuramic acid kinase (EC 2.7.1.170). Genes: anmK (SAMN05444390_1053, A0A1H6D6S0)
  1,6-anhydro-N-acetyl-beta-muramate + ATP + H2O = N-acetyl-D-muramate 6-phosphate + ADP + H(+) [RHEA:24952]

Pathway: 1,6-anhydro-N-acetylmuramate degradation (amino-sugar metabolism) in Marinobacterium lutimaris.
